Glucosinolate biosynthesis in Drosophila sechellia
Subsystem of Path2Models BMID000000140792, a genome-scale metabolic model of Drosophila sechellia. It holds 3 reactions and 1 gene.
The model assigns no subsystems; reactions are grouped by the KEGG pathway of their KEGG reaction, so a group may be only a fragment of its pathway. Arrows are two-way because the pipeline did not curate directions.

reaction | equation | compartment | EC | gene rule | PMID
MNXR32586_i: L-Valine:2-oxoglutarate aminotransferase | 3-methyl-2-oxobutanoate + L-glutamate ⇌ L-valine zwitterion + 2-oxoglutarate | intracellular | 2.6.1.42, 2.6.1.6 | Bcat [Dsec_GM11632] | -
MNXR31743_i: L-Isoleucine:2-oxoglutarate aminotransferase | 2-oxoglutarate + L-isoleucine zwitterion ⇌ (S)-3-methyl-2-oxovalerate + L-glutamate | intracellular | 2.6.1.42, 2.6.1.67 | Bcat [Dsec_GM11632] | -
MNXR31792_i: L-Leucine:2-oxoglutarate aminotransferase | 4-methyl-2-oxopentanoate + L-glutamate ⇌ L-leucine zwitterion + 2-oxoglutarate | intracellular | 2.6.1.42, 2.6.1.6, 2.6.1.67 | Bcat [Dsec_GM11632] | -